A KEGG organism pathway
Organism: Peptostreptococcaceae bacterium oral taxon 929 (Prokaryotes > Bacteria > Clostridia > unclassified Peptostreptococcaceae)
Projected from a reference pathway through KEGG orthologs, so not all of it need apply to this organism.
Only part of this genome's gene assignments is listed here.

[Reactions]
* Ubiquinone + NADH + H+ => Ubiquinol + NAD+. Ubiquinone + NADH + H+ + 4 H+ <=> Ubiquinol + NAD+ + 4 H+ (R11945, EC 7.1.1.2). Catalysed by NADH-quinone oxidoreductase subunit F: C3V37_04055; NADH-quinone oxidoreductase subunit G: C3V37_04060.

[Other genes on the map]
* ppk1 (C3V37_03130): polyphosphate kinase 1 [K00937; EC 2.7.4.1]
* atpB (C3V37_01130): F-type H+-transporting ATPase subunit a [K02108]
* atpF (C3V37_01120): F-type H+-transporting ATPase subunit b [K02109]
* atpE (C3V37_01125): F-type H+-transporting ATPase subunit c [K02110]
* C3V37_01110: F0F1 ATP synthase subunit alpha [K02111; EC 7.1.2.2, 7.2.2.1]
* atpD (C3V37_01100): F0F1 ATP synthase subunit beta [K02112; EC 7.1.2.2, 7.2.2.1]
* C3V37_01115: F0F1 ATP synthase subunit delta [K02113]
* C3V37_01095: F0F1 ATP synthase subunit epsilon [K02114]
* atpG (C3V37_01105): F-type H+-transporting ATPase subunit gamma [K02115]
* C3V37_06235: manganese-dependent inorganic pyrophosphatase [K15986; EC 3.6.1.1]

Name of this pathway: Oxidative phosphorylation - Peptostreptococcaceae bacterium oral taxon 929
KEGG pathway pbq00190
Class: Metabolism > Energy metabolism

[Modules complete in this genome]
* F-type ATPase, prokaryotes and chloroplasts (M00157)
